One subsystem of EMBL GEMs Limimonas halophila DSM 25584, a genome-scale metabolic model of Limimonas halophila DSM 25584: 3 reactions and 2 genes.
The model file names no subsystems; reactions are grouped by the subsystem or pathway that their identifiers have in BiGG, VMH, KEGG or MetaCyc, so a group may be only a fragment of its pathway.

1. Decaprenyl synthase, EC 2.5.1.91
   Farnesyl diphosphate + 7 Isopentenyl diphosphate => 7 Diphosphate + All trans Decaprenyl diphosphate  (cytosol)
   Genes: WP_090018722.1

2. Undecaprenyl-diphosphate synthase
   Isopentenyl diphosphate + All trans Decaprenyl diphosphate => Diphosphate + Undecaprenyl diphosphate  (cytosol)
   Genes: WP_090018722.1

3. 2C-methyl-D-erythritol 2,4 cyclodiphosphate dehydratase
   2-C-methyl-D-erythritol 2,4-cyclodiphosphate + H+ => 1-hydroxy-2-methyl-2-(E)-butenyl 4-diphosphate + H2O  (cytosol)
   Genes: WP_090019264.1

Genes: WP_090018722.1, WP_090019264.1

Subsystem: Polyprenyl Metabolism